L-lysine degradation via saccharopine pathway in Paenacidovorax monticola

Class: Amino-acid degradation. Proteins placed by automatic annotation (unreviewed entries).

Sub-pathway: glutaryl-CoA from L-lysine
Step 6 of 6: dihydrolipoyllysine-residue succinyltransferase (EC 2.3.1.61). Genes: odhB (H9L24_03620, A0A7H0HHL8)
  N(6)-[(R)-dihydrolipoyl]-L-lysyl-[protein] + succinyl-CoA = N(6)-[(R)-S(8)-succinyldihydrolipoyl]-L-lysyl-[protein] + CoA [RHEA:15213]
